FMN biosynthesis in Methylomagnum ishizawai

Class: Cofactor biosynthesis. Proteins placed by automatic annotation (unreviewed entries).

Sub-pathway: FMN from riboflavin (ATP route)
Step 1 of 1: riboflavin kinase (EC 2.7.1.26); FAD synthase (EC 2.7.7.2). Genes: SAMN02949497_3200 (A0A1Y6D7K1)
  riboflavin + ATP = FMN + ADP + H(+) [RHEA:14357]
  FMN + ATP + H(+) = FAD + diphosphate [RHEA:17237]
